13q12 or CRYL1 copy number variation
Mus musculus pathway, WikiPathways WP5405
This pathway was inferred from Homo sapiens pathway WP5405.gpml (WP5405_r140819) with a 100.0% conversion rate.
Classified as: disease pathway; chromosomal deletion syndrome; disease of mental health; chromosomal duplication syndrome

Deletion or duplication of the CRYL1 gene located at chromosome 13q12 (chr13:20977806-21100012 (GRCh37)) is a risk factor for psychiatric disorders (Kirov et al. 2014).

Steps of the pathway (the order is not curated; it follows the arrows of the diagram):
1. Cibacron blue -| Cryl1 (PMID 15809331)
2. Malonate -| Cryl1 (PMID 15809331)
3. L-gulonate => 3-dehydro-L-gulonate (catalysed by Cryl1; Rhea 12889; PMID 15809331)

Also drawn, without a connecting line: NADH; NAD+

Gene products (1): Cryl1

Small molecules: NAD+, Cibacron blue, 3-dehydro-L-gulonate, Malonate, NADH, L-gulonate

References:
- Ishikura S et al. (2005) Structural and functional characterization of rabbit and human L-gulonate 3-dehydrogenase. J Biochem. PMID 15809331